KBase model GCF_000238995.1: Riboflavin metabolism
Organism: Mycoplasma haemocanis str. Illinois
9 reactions.
The model file names no subsystems; reactions are grouped by the subsystem or pathway that their identifiers have in BiGG, VMH, KEGG or MetaCyc, so a group may be only a fragment of its pathway.

reaction | equation | compartment | EC | gene rule | PMID
D-ribulose 5-phosphate formate-lyase (L-3,4-dihydroxybutan-2-one 4-phosphate-forming) | D-Ribulose5-phosphate → Formate + H+ + 3-4-dihydroxy-2-butanone4-phosphate | cytosol | 4.1.99.12 | - | -
5-amino-6-(D-ribitylamino)uracil butanedionetransferase | 4--1-D-Ribitylamino-5-aminouracil + 3-4-dihydroxy-2-butanone4-phosphate → 2 H2O + Phosphate + H+ + 6-7-Dimethyl-8--1-D-ribityllumazine | cytosol | 2.5.1.78 | - | -
6,7-Dimethyl-8-(1-D-ribityl)lumazine:6,7-dimethyl-8-(1-D-ribityl)lumazine 2,3-butanediyltransferase | H+ + 2 6-7-Dimethyl-8--1-D-ribityllumazine → Riboflavin + 4--1-D-Ribitylamino-5-aminouracil | cytosol | 2.5.1.9 | - | -
Riboflavin-5-phosphate phosphohydrolase (acid optimum) | Phosphate + Riboflavin → H2O + FMN | cytosol | 3.1.3.-, 3.1.3.102, 3.1.3.2 | - | -
FAD nucleotidohydrolase | AMP + FMN + 2 H+ → H2O + FAD | cytosol | 3.6.1.18, 3.6.1.9 | - | -
GTP 7,8-8,9-dihydrolase (diphosphate-forming) | 3 H2O + GTP → PPi + Formate + 3 H+ + 2,5-Diamino-6-(5'-phosphoribosylamino)-4-pyrimidineone | cytosol | 3.5.4.25 | - | -
2,5-Diamino-6-hydroxy-4-(5-phosphoribosylamino)-pyrimidine 2-aminohydrolase | H2O + H+ + 2,5-Diamino-6-(5'-phosphoribosylamino)-4-pyrimidineone → NH3 + 5-Amino-6--5-phosphoribosylaminouracil | cytosol | 3.5.4.26 | - | -
5-amino-6-(5-phosphoribitylamino)uracil:NADP+ 1'-oxidoreductase | NADPH + H+ + 5-Amino-6--5-phosphoribosylaminouracil → NADP + 5-Amino-6--5-phosphoribitylaminouracil | cytosol | 1.1.1.193 | - | -
pyrimidine phosphatase | H2O + 5-Amino-6--5-phosphoribitylaminouracil → Phosphate + 4--1-D-Ribitylamino-5-aminouracil | cytosol | 3.1.3.-, 3.1.3.104 | - | -